Organism: Dendrothele bispora CBS 962.96. Proteins placed by automatic annotation (unreviewed entries).

Member: 2-(3-amino-3-carboxypropyl)histidine synthase (EC 2.5.1.108). Genes: K435DRAFT_826396 (A0A4S8MS88)
  L-histidyl-[translation elongation factor 2] + S-adenosyl-L-methionine = 2-[(3S)-amino-3-carboxypropyl]-L-histidyl-[translation elongation factor 2] + S-methyl-5'-thioadenosine + H(+) [RHEA:36783]
Member: diphthine methyl ester synthase (EC 2.1.1.314). Genes: K435DRAFT_22612 (A0A4S8MTZ5)
  2-[(3S)-amino-3-carboxypropyl]-L-histidyl-[translation elongation factor 2] + 4 S-adenosyl-L-methionine = diphthine methyl ester-[translation elongation factor 2] + 4 S-adenosyl-L-homocysteine + 3 H(+) [RHEA:42652]
Member. Genes: K435DRAFT_784329 (A0A4S8L3P7)
  [3Fe-4S](1+)-[protein] + Fe(2+)-[Dph3] = [3Fe-4S](0)-[protein] + Fe(3+)-[Dph3] [RHEA:71235]
  2 [3Fe-4S](0)-[protein] + 2 Fe(2+)-[Dph3] + NADH = 2 [4Fe-4S](1+)-[protein] + 2 [Dph3] + NAD(+) + H(+) [RHEA:71239]
Member. Genes: K435DRAFT_556585 (A0A4S8KIN5)
  2 [3Fe-4S](0)-[protein] + 2 Fe(2+)-[Dph3] + NADH = 2 [4Fe-4S](1+)-[protein] + 2 [Dph3] + NAD(+) + H(+) [RHEA:71239]
  [3Fe-4S](1+)-[protein] + Fe(2+)-[Dph3] = [3Fe-4S](0)-[protein] + Fe(3+)-[Dph3] [RHEA:71235]
Other members. Genes: K435DRAFT_770069 (A0A4S8KPK7), K435DRAFT_641055 (A0A4S8MYH0)

Pathway: peptidyl-diphthamide biosynthesis (protein modification) in Dendrothele bispora CBS 962.96.
